Organism: Kalmanozyma brasiliensis GHG001. Proteins placed by automatic annotation (unreviewed entries).

Other members. Genes: PSEUBRA_SCAF3g04107 (V5E8H7), PSEUBRA_SCAF18g04712 (V5ECJ3), PSEUBRA_SCAF17g04362 (V5ED17), PSEUBRA_SCAF16g05291 (V5EDB0), PSEUBRA_SCAF14g01633 (V5EED2), PSEUBRA_SCAF3g03989 (V5ETS2), PSEUBRA_SCAF1g00142 (V5EW11), PSEUBRA_SCAF3g04081 (V5EW94), PSEUBRA_SCAF25g01016 (V5EWR1), PSEUBRA_SCAF11g01087 (V5EZF4), PSEUBRA_SCAF1g00167 (V5F0C8), PSEUBRA_SCAF3g03969 (V5GKG9), PSEUBRA_SCAF2g02661 (V5GNN7)

Pathway: protein ubiquitination (protein modification) in Kalmanozyma brasiliensis GHG001.
